Organism: Pseudoscardovia suis. Proteins placed by automatic annotation (unreviewed entries).

Sub-pathway: dimethylallyl diphosphate from (2E)-4-hydroxy-3-methylbutenyl diphosphate
Step 1 of 1: 4-hydroxy-3-methylbut-2-enyl diphosphate reductase (EC 1.17.7.4). Genes: ispH (PSSU_0363, A0A261F0Z2)
  dimethylallyl diphosphate + 2 oxidized [2Fe-2S]-[ferredoxin] + H2O = (2E)-4-hydroxy-3-methylbut-2-enyl diphosphate + 2 reduced [2Fe-2S]-[ferredoxin] + 2 H(+) [RHEA:24825]
  isopentenyl diphosphate + 2 oxidized [2Fe-2S]-[ferredoxin] + H2O = (2E)-4-hydroxy-3-methylbut-2-enyl diphosphate + 2 reduced [2Fe-2S]-[ferredoxin] + 2 H(+) [RHEA:24488]

Pathway: dimethylallyl diphosphate biosynthesis (isoprenoid biosynthesis) in Pseudoscardovia suis.
